Cobalamine/B12 biosynthesis in Ilyobacter polytropus DSM 2926

Genome GCF_000165505.1 (Fusobacteriota); 19 of 24 orthologous groups present.

- CysG, Uroporphyrinogen-III C-methyltransferase (COG0007; EC 2.1.1.107): ILYOP_RS12165 (WP_013388797.1, 490 aa)
- CobF, Precorrin-2 methylase (COG2243; EC 2.1.1.130): ILYOP_RS12115 (WP_013388787.1, 239 aa)
- CobJ, Precorrin-3B methylase (COG1010; EC 2.1.1.131): ILYOP_RS12130 (WP_013388790.1, 241 aa)
- CobM, Precorrin-4 methylase (COG2875; EC 2.1.1.133;EC 2.1.1.271): ILYOP_RS12120 (WP_013388788.1, 254 aa)
- CobK, Precorrin-6x reductase (COG2099; EC 1.3.1.54): ILYOP_RS12135 (WP_013388791.1, 246 aa)
- CobL, Precorrin-6B methylase 1 (COG2241; EC 2.1.1.132): ILYOP_RS12105 (WP_013388785.1, 209 aa)
- CobL, Precorrin-6B methylase 2 (COG2242; EC 2.1.1.132): ILYOP_RS12110 (WP_049774910.1, 174 aa)
- CobH, Precorrin-8X methylmutase CbiC/CobH (COG2082; EC 5.4.99.61): ILYOP_RS12095 (WP_013388783.1, 215 aa)
- CobB, Cobyrinic acid a,c-diamide synthase (COG1797; EC 6.3.5.9;EC6.3.5.11): ILYOP_RS12090 (WP_013388782.1, 443 aa)
- BtuR, ATP:corrinoid adenosyltransferase (COG2109; EC 2.5.1.17): ILYOP_RS08025 (WP_013388038.1, 171 aa)
- PduO, Cob(II)alamin adenosyltransferase (COG2096; EC 2.5.1.17): ILYOP_RS03100 (WP_013387059.1, 175 aa), ILYOP_RS12060 (WP_013388776.1, 351 aa), ILYOP_RS12560 (WP_013388873.1, 147 aa)
- CobQ, Cobyric acid synthase (COG1492; EC 6.3.5.10): ILYOP_RS06155 (WP_013387670.1, 495 aa), ILYOP_RS12140 (WP_013388792.1, 502 aa)
- CbiB, Cobalamin biosynthesis protein CobD/CbiB (COG1270; EC 6.3.1.10): ILYOP_RS12145 (WP_013388793.1, 321 aa)
- CobU, Adenosyl cobinamide kinase/adenosyl cobinamide phosphate guanylyltransferase (COG2087; EC 2.7.7.62;EC 2.7.1.156): ILYOP_RS02655 (WP_013386969.1, 186 aa)
- CobS, Cobalamin synthase CobS (adenosylcobinamide-GDP ribazoletransferase) (COG0368; EC 2.7.8.26): ILYOP_RS02660 (WP_013386970.1, 249 aa)
- CbiK, Cobalamin biosynthesis protein CbiK, Co2+ chelatase (COG4822; EC 4.99.1.3): ILYOP_RS13380 (WP_013389036.1, 285 aa), ILYOP_RS13385 (WP_013389037.1, 306 aa)
- CbiG, Cobalt-precorrin 5A hydrolase (COG2073; EC 3.7.1.12): ILYOP_RS12125 (WP_013388789.1, 329 aa)
- CbiD, Cobalt-precorrin-5B methyltransferase (COG1903; EC 2.1.1.195): ILYOP_RS12100 (WP_041921365.1, 382 aa)
- CobT, NaMN:DMB phosphoribosyltransferase (COG2038; EC 2.4.2.21): ILYOP_RS02670 (WP_013386972.1, 350 aa)
Not found in this genome: CobN (COG1429), CobT2 (COG4547), CobY (COG2266), SirB (COG2138), CbiZ (COG1865)
